Protein homeostasis > protein quality control > ER Quality Control (ERQC) machinery > BiP chaperone system > ERdj3B-BiP-SDF2 chaperone complex > component SDF2
Prasinoderma coloniale, MapMan bin assignment (PLAZA 5.0)

Identifier: 19.1.1.2.1.3
Parent bin: Protein homeostasis > protein quality control > ER Quality Control (ERQC) machinery > BiP chaperone system > ERdj3B-BiP-SDF2 chaperone complex

Genes assigned to this bin (1):
- PRCOL_00006403
